Cell cycle organisation > cell cycle control > regulation
Zoysia japonica ssp. nagirizaki, MapMan bin assignment (PLAZA 5.0)

Identifier: 13.1.2
Parent bin: Cell cycle organisation > cell cycle control
Child terms with annotated genes: Cell cycle organisation > cell cycle control > regulation > MuvB/DREAM regulatory complexes (10); Cell cycle organisation > cell cycle control > regulation > key regulator (RBR) (1); Cell cycle organisation > cell cycle control > regulation > transcription factor (DEL) (2); Cell cycle organisation > cell cycle control > regulation > regulatory kinase (WEE1) (1); Cell cycle organisation > cell cycle control > regulation > regulatory factor (FBL17) (2)

Cell cycle organisation > cell cycle control > regulation > MuvB/DREAM regulatory complexes (10):
Zjn_sc00002.1.g14110.1.sm.mkhc, Zjn_sc00003.1.g12120.1.sm.mkhc, Zjn_sc00005.1.g09050.1.am.mkhc, Zjn_sc00009.1.g11180.1.am.mkhc, Zjn_sc00017.1.g03870.1.sm.mkhc, Zjn_sc00020.1.g06550.1.sm.mkhc, Zjn_sc00040.1.g00580.1.am.mkhc, Zjn_sc00057.1.g01360.1.sm.mkhc, Zjn_sc00108.1.g00530.1.am.mkhc, Zjn_sc00165.1.g00320.1.am.mk

Cell cycle organisation > cell cycle control > regulation > key regulator (RBR) (1):
- Zjn_sc00078.1.g01940.1.sm.mkhc

Cell cycle organisation > cell cycle control > regulation > transcription factor (DEL) (2):
- Zjn_sc00093.1.g00260.1.sm.mkhc
- Zjn_sc00007.1.g05310.1.sm.mk

Cell cycle organisation > cell cycle control > regulation > regulatory kinase (WEE1) (1):
Zjn_sc00045.1.g04500.1.sm.mkhc

Cell cycle organisation > cell cycle control > regulation > regulatory factor (FBL17) (2):
- Zjn_sc00019.1.g02520.1.sm.mkhc
- Zjn_sc00088.1.g02000.1.sm.mkhc
